RNA processing > pre-mRNA splicing > U2-type-intron-specific major spliceosome > U2 small nuclear ribonucleoprotein particle (snRNP) > splicing factor 3B complex > component SF3B3
Actinidia chinensis, MapMan bin assignment (PLAZA 5.0)

Identifier: 16.2.1.2.4.3
Parent bin: RNA processing > pre-mRNA splicing > U2-type-intron-specific major spliceosome > U2 small nuclear ribonucleoprotein particle (snRNP) > splicing factor 3B complex

Genes assigned to this bin (4):
Actinidia26801 Actinidia13851 Actinidia29205 Actinidia02986
